Polyketide sugar unit biosynthesis - Arachnia rubra
KEGG pathway arub00523
Organism: Arachnia rubra (Prokaryotes > Bacteria > Actinomycetota > Arachnia)
Derived from the reference map by orthology, which does not show that the pathway is active here.
Class: Metabolism > Metabolism of terpenoids and polyketides

[dTDP-L-Rha biosynthesis, Glc-1P => dTDP-L-Rha (module M00793, partly present)]
Step 1: D-Glucose 1-phosphate => dTDP-glucose. dTTP + D-Glucose 1-phosphate <=> Diphosphate + dTDP-glucose (R02328, EC 2.7.7.24). Catalysed by glucose-1-phosphate thymidylyltransferase: rfbA (J5A65_00570), J5A65_03820.
Step 2: dTDP-glucose => dTDP-4-oxo-6-deoxy-D-glucose. dTDP-glucose <=> dTDP-4-oxo-6-deoxy-D-glucose + H2O (R06513, EC 4.2.1.46). Catalysed by dTDP-glucose 4,6-dehydratase: rfbB (J5A65_00565), J5A65_04935.
Step 3: dTDP-4-oxo-6-deoxy-D-glucose <=> dTDP-4-dehydro-beta-L-rhamnose (R06514, EC 5.1.3.13). Catalysed by dTDP-4-dehydrorhamnose 3,5-epimerase: J5A65_01560.
Step 4: dTDP-4-dehydro-beta-L-rhamnose => dTDP-L-rhamnose. Reaction R02777. No gene is listed for this step.

[dTDP-D-angolosamine biosynthesis (module M00803, partly present)]
Step 1: dTDP-4-oxo-6-deoxy-D-glucose => dTDP-3,4-dioxo-2,6-dideoxy-D-glucose. dTDP-4-oxo-6-deoxy-D-glucose <=> dTDP-3,4-dioxo-2,6-dideoxy-D-glucose + H2O (R05518, EC 4.2.1.159). Catalysed by dTDP-4-dehydro-6-deoxy-alpha-D-glucopyranose 2,3-dehydratase: J5A65_00460.
Step 2: dTDP-3,4-dioxo-2,6-dideoxy-D-glucose => dTDP-3-oxo-2,6-dideoxy-D-glucose. Reaction R08927. No gene is listed for this step.
Step 3: dTDP-3-oxo-2,6-dideoxy-D-glucose <=> dTDP-2,6-dideoxy-D-kanosamine (R08928). Catalysed by dTDP-3-amino-2,3,6-trideoxy-4-keto-D-glucose/dTDP-3-amino-3,4,6-trideoxy-alpha-D-glucose/dTDP-2,6-dideoxy-D-kanosamine transaminase: J5A65_00470.
Step 4: dTDP-2,6-dideoxy-D-kanosamine => dTDP-D-angolosamine. Reaction R08929. No gene is listed for this step.

[Further reactions]
  dTDP-3,4-dioxo-2,6-dideoxy-D-glucose => dTDP-3-amino-2,3,6-trideoxy-4-keto-D-glucose. dTDP-3,4-dioxo-2,6-dideoxy-D-glucose + L-Glutamate <=> dTDP-3-amino-2,3,6-trideoxy-4-keto-D-glucose + 2-Oxoglutarate (R06631, EC 2.6.1.-). Catalysed by dTDP-3-amino-2,3,6-trideoxy-4-keto-D-glucose/dTDP-3-amino-3,4,6-trideoxy-alpha-D-glucose/dTDP-2,6-dideoxy-D-kanosamine transaminase: J5A65_00470.
  dTDP-3-oxo-4,6-dideoxy-D-glucose => dTDP-3-amino-3,4,6-trideoxy-D-glucose. dTDP-3-oxo-4,6-dideoxy-D-glucose + L-Glutamate <=> dTDP-3-amino-3,4,6-trideoxy-D-glucose + 2-Oxoglutarate (R06426, EC 2.6.1.106). Catalysed by dTDP-3-amino-2,3,6-trideoxy-4-keto-D-glucose/dTDP-3-amino-3,4,6-trideoxy-alpha-D-glucose/dTDP-2,6-dideoxy-D-kanosamine transaminase: J5A65_00470.
